Biotin metabolism - Streptomyces solicamelliae
KEGG pathway ssoc00780
Organism: Streptomyces solicamelliae (Prokaryotes > Bacteria > Actinomycetota > Streptomyces)
Projected from a reference pathway through KEGG orthologs, so not all of it need apply to this organism.
Class: Metabolism > Metabolism of cofactors and vitamins

Biotin biosynthesis, pimeloyl-ACP/CoA => biotin (module M00123, complete in this genome)
1. Pimeloyl-[acyl-carrier protein] => 8-Amino-7-oxononanoate. Pimeloyl-[acyl-carrier protein] + L-Alanine <=> 8-Amino-7-oxononanoate + Acyl-carrier protein + CO2 (R10124, EC 2.3.1.47). Catalysed by 8-amino-7-oxononanoate synthase: ABZO31_03835.
2. New starting compound: Pimeloyl-CoA => 8-Amino-7-oxononanoate. Pimeloyl-CoA + L-Alanine <=> 8-Amino-7-oxononanoate + CoA + CO2 (R03210, EC 2.3.1.47). Catalysed by 8-amino-7-oxononanoate synthase: ABZO31_03835.
3. 8-Amino-7-oxononanoate => 7,8-Diaminononanoate. S-Adenosyl-L-methionine + 8-Amino-7-oxononanoate <=> S-Adenosyl-4-methylthio-2-oxobutanoate + 7,8-Diaminononanoate (R03231, EC 2.6.1.62). Catalysed by adenosylmethionine---8-amino-7-oxononanoate aminotransferase: ABZO31_03845.
4. 7,8-Diaminononanoate => Dethiobiotin. ATP + 7,8-Diaminononanoate + CO2 <=> ADP + Orthophosphate + Dethiobiotin (R03182, EC 6.3.3.3). Catalysed by dethiobiotin synthetase: bioD (ABZO31_03850).
5. Dethiobiotin => Biotin. Dethiobiotin + Sulfur donor + 2 S-Adenosyl-L-methionine + 2 e- + 2 H+ <=> Biotin + 2 L-Methionine + 2 5'-Deoxyadenosine (R01078, EC 2.8.1.6). Catalysed by biotin synthase: bioB (ABZO31_03840).

Further reactions
* Malonyl-[acp] methyl ester => 3-Ketoglutaryl-[acp] methyl ester. Malonyl-[acp] methyl ester + Malonyl-[acyl-carrier protein] <=> 3-Ketoglutaryl-[acp] methyl ester + CO2 + Acyl-carrier protein (R10115, EC 2.3.1.179). Catalysed by 3-oxoacyl-[acyl-carrier-protein] synthase II: fabF (ABZO31_09835), ABZO31_25610.
* 3-Ketoglutaryl-[acp] methyl ester => 3-Hydroxyglutaryl-[acp] methyl ester. 3-Ketoglutaryl-[acp] methyl ester + NADPH + H+ <=> 3-Hydroxyglutaryl-[acp] methyl ester + NADP+ (R10116, EC 1.1.1.100). Catalysed by 3-oxoacyl-[acyl-carrier protein] reductase: fabG (ABZO31_04180), fabG (ABZO31_06735), ABZO31_06860, fabG (ABZO31_11590), ABZO31_11660, ABZO31_19090, ABZO31_24915, ABZO31_26925.
* Glutaryl-[acp] methyl ester => 3-Ketopimeloyl-[acp] methyl ester. Glutaryl-[acp] methyl ester + Malonyl-[acyl-carrier protein] <=> 3-Ketopimeloyl-[acp] methyl ester + CO2 + Acyl-carrier protein (R10119, EC 2.3.1.179). Catalysed by 3-oxoacyl-[acyl-carrier-protein] synthase II: fabF, ABZO31_25610.
* 3-Ketopimeloyl-[acp] methyl ester => 3-Hydroxypimeloyl-[acp] methyl ester. 3-Ketopimeloyl-[acp] methyl ester + NADPH + H+ <=> 3-Hydroxypimeloyl-[acp] methyl ester + NADP+ (R10120, EC 1.1.1.100). Catalysed by 3-oxoacyl-[acyl-carrier protein] reductase: fabG, ABZO31_06860, ABZO31_11660, ABZO31_19090, ABZO31_24915, ABZO31_26925.
* 8-Amino-7-(carboxyamino)nonanoate => Dethiobiotin. 8-Amino-7-(carboxyamino)nonanoate + ATP <=> Dethiobiotin + ADP + Orthophosphate (R12934, EC 6.3.3.3). Catalysed by dethiobiotin synthetase: bioD.
* Biotin => Biotinyl-5'-AMP. ATP + Biotin <=> Diphosphate + Biotinyl-5'-AMP (R01074, EC 6.3.4.15). Catalysed by BirA family transcriptional regulator, biotin operon repressor / biotin---[acetyl-CoA-carboxylase] ligase: ABZO31_20905.
* Biotinyl-5'-AMP => Holo-[carboxylase]. Biotinyl-5'-AMP + Apo-[carboxylase] <=> AMP + Holo-[carboxylase] (R05145, EC 6.3.4.15). Catalysed by BirA family transcriptional regulator, biotin operon repressor / biotin---[acetyl-CoA-carboxylase] ligase: ABZO31_20905.

Modules complete in this genome
* Biotin biosynthesis, pimeloyl-ACP/CoA => biotin (M00123)
